Organism: Pseudooceanicola atlanticus. Proteins placed by automatic annotation (unreviewed entries).

Member: cytochrome-c oxidase (EC 7.1.1.9). Genes: ATO9_13680 (A0A0A0EAQ0), ATO9_06435 (A0A0A0EGX1)
  4 Fe(II)-[cytochrome c] + O2 + 8 H(+)(in) = 4 Fe(III)-[cytochrome c] + 2 H2O + 4 H(+)(out) [RHEA:11436]
Other members. Genes: ATO9_06420 (A0A0A0EF88)

Pathway: oxidative phosphorylation (energy metabolism) in Pseudooceanicola atlanticus.
